# Cyanoamino acid metabolism - Rhodoferax sediminis CHu59-6-5
KEGG pathway rhf00460
Organism: Rhodoferax sediminis CHu59-6-5 (Prokaryotes > Bacteria > Betaproteobacteria > Rhodoferax)
Projected from a reference pathway through KEGG orthologs, so not all of it need apply to this organism.
Class: Metabolism > Metabolism of other amino acids

[Reactions]
* alpha-Aminopropiononitrile => Alanine. alpha-Aminopropiononitrile + 2 H2O <=> Alanine + Ammonia (R03542, EC 3.5.5.1). Catalysed by nitrilase: EUB48_12795.
* gamma-Amino-gamma-cyanobutanoate => Glutamate. gamma-Amino-gamma-cyanobutanoate + 2 H2O <=> Glutamate + Ammonia (R01887, EC 3.5.5.1). Catalysed by nitrilase: EUB48_12795.
* L-Asparagine => L-Aspartate. L-Asparagine + H2O <=> L-Aspartate + Ammonia (R00485, EC 3.5.1.1). Catalysed by L-asparaginase: EUB48_11005; L-asparaginase / beta-aspartyl-peptidase: EUB48_17090.
* 3-Cyano-L-alanine => gamma-Glutamyl-beta-cyanoalanine. 3-Cyano-L-alanine + L-Glutamate <=> gamma-Glutamyl-beta-cyanoalanine + H2O (R03970, EC 2.3.2.2). Catalysed by gamma-glutamyltranspeptidase / glutathione hydrolase: EUB48_05425, ggt (EUB48_12720).
* 3-Aminopropiononitrile => gamma-Glutamyl-beta-aminopropiononitrile. 3-Aminopropiononitrile + L-Glutamate <=> gamma-Glutamyl-beta-aminopropiononitrile + H2O (R03971, EC 2.3.2.2). Catalysed by gamma-glutamyltranspeptidase / glutathione hydrolase: EUB48_05425, ggt.
* Glycine <=> L-Serine. 5,10-Methylenetetrahydrofolate + Glycine + H2O <=> Tetrahydrofolate + L-Serine (R00945, EC 2.1.2.1). Catalysed by glycine hydroxymethyltransferase: EUB48_07720.
